# mRNA surveillance pathway - Orcinus orca (killer whale)
KEGG pathway oor03015
Organism: Orcinus orca (killer whale) (Eukaryotes > Animals > Mammals > Artiodactyla)
The steps and any description are KEGG's general ones. This genome's genes are matched to them by orthology.
Class: Genetic Information Processing > Translation

Interactions and regulation (reference wiring, genes placed by orthology):
NCBP1 binds NCBP2/NCBP2L and UPF1.
NUDT21 binds CPSF7/CPSF6.
CLP1 binds PCF11.
The complex of FIP1L1 + CPSF3 + CPSF2 + CPSF1 + CPSF4L/CPSF4 binds the complex of WDR33 + WDR82/101277189 [WDR82] + PPP1CB/PPP1CA/PPP1CC + SSU72/117196559 [SSU72].
NXF1 group (NXF1, 101286095 [NXF], 101287280 [NXF], 101287516 [NXF]) binds NXT2/NXT1.
SYMPK binds the complex of CSTF1 + CSTF2T/CSTF2 + CSTF3.
MSI2/MSI1/DAZAP1 binds PABPC1L group (PABPC1L, PABPC1, PABPC5, PABPC4L, PABPC4, PABPC1L2B, 101279967 [PABPC], 101281674 [PABPC]).
ETF1 binds the complex of UPF1 + UPF2 + UPF3A/UPF3B.
The complex of UPF1 + UPF2 + UPF3A/UPF3B binds GSPT2/GSPT1.
GSPT2/GSPT1 binds PABPC1L group.
SMG1 binds PPP2CB group (PPP2CB, PPP2CA, PPP2R1A, PPP2R1B, PPP2R2A, PPP2R2B, PPP2R2C, PPP2R2D, PPP2R3A, PPP2R3B, PPP2R3C, PPP2R5E, PPP2R5A, PPP2R5B, PPP2R5C, PPP2R5D, 101282700 [PPP2C]) and SMG7.
SMG1 activates UPF1 by phosphorylation and binding.
SMG7 binds SMG5 and UPF1.
SMG5 binds UPF1.
PPP2CB group binds SMG5 and SMG6.
SMG6 binds UPF1.
HBS1L binds PELO.

Genes:
RNMT (101280922): mRNA cap guanine-N7 methyltransferase isoform X1 [K00565; EC 2.1.1.56]
ETF1 (101274710): peptide chain release factor subunit 1 [K03265]
GSPT2 (101281230): peptide chain release factor subunit 3 [K03267]
GSPT1 (101286965): peptide chain release factor subunit 3 [K03267]
PPP2R1A (101274740): serine/threonine-protein phosphatase 2A 65 kDa regulatory subunit A alpha isoform [K03456]
PPP2R1B (101275690): serine/threonine-protein phosphatase 2A 65 kDa regulatory subunit A beta isoform isoform X1 [K03456]
PPP2R2A (101279135): serine/threonine-protein phosphatase 2A 55 kDa regulatory subunit B alpha isoform isoform X1 [K04354]
PPP2R2B (101279750): serine/threonine-protein phosphatase 2A 55 kDa regulatory subunit B beta isoform isoform X2 [K04354]
PPP2R2C (101281621): protein phosphatase 2, regulatory subunit B, gamma isoform X1 [K04354]
PPP2R2D (101287295): serine/threonine-protein phosphatase 2A 55 kDa regulatory subunit B delta isoform isoform X1 [K04354]
101282700: serine/threonine-protein phosphatase 2A catalytic subunit beta isoform [K04382; EC 3.1.3.16]
PPP2CB (101286814): serine/threonine-protein phosphatase 2A catalytic subunit beta isoform isoform X1 [K04382; EC 3.1.3.16]
PPP2CA (101289109): serine/threonine-protein phosphatase 2A catalytic subunit alpha isoform [K04382; EC 3.1.3.16]
SYMPK (101282819): symplekin [K06100]
PPP1CB (101280558): serine/threonine-protein phosphatase PP1-beta catalytic subunit [K06269; EC 3.1.3.16]
PPP1CA (101285623): serine/threonine-protein phosphatase PP1-alpha catalytic subunit [K06269; EC 3.1.3.16]
PPP1CC (101286983): serine/threonine-protein phosphatase PP1-gamma catalytic subunit [K06269; EC 3.1.3.16]
PELO (101278459): protein pelota [K06965]
SMG1 (101270604): serine/threonine-protein kinase SMG1 isoform X1 [K08873; EC 2.7.11.1]
SMG6 (101278393): protein SMG6 [K11124; EC 3.1.-.-]
SMG5 (101280460): protein SMG5 [K11125]
PPP2R3A (101276619): serine/threonine-protein phosphatase 2A regulatory subunit B'' subunit alpha isoform X1 [K11583]
PPP2R3B (101280203): serine/threonine-protein phosphatase 2A regulatory subunit B'' subunit beta isoform X2 [K11583]
PPP2R3C (101288655): serine/threonine-protein phosphatase 2A regulatory subunit B'' subunit gamma isoform X2 [K11583]
PPP2R5E (101273899): serine/threonine-protein phosphatase 2A 56 kDa regulatory subunit epsilon isoform isoform X1 [K11584]
PPP2R5A (101277447): serine/threonine-protein phosphatase 2A 56 kDa regulatory subunit alpha isoform [K11584]
PPP2R5B (101281869): serine/threonine-protein phosphatase 2A 56 kDa regulatory subunit beta isoform isoform X1 [K11584]
PPP2R5C (101284355): serine/threonine-protein phosphatase 2A 56 kDa regulatory subunit gamma isoform isoform X7 [K11584]
PPP2R5D (101289796): serine/threonine-protein phosphatase 2A 56 kDa regulatory subunit delta isoform [K11584]
DDX39B (101271173): spliceosome RNA helicase DDX39B [K12812; EC 5.6.2.7]
ACIN1 (101280956): apoptotic chromatin condensation inducer in the nucleus [K12875]
RBM8A (101286429): RNA-binding protein 8A [K12876]
MAGOH (101277925): protein mago nashi [K12877]
MAGOHB (101290334): protein mago nashi [K12877]
ALYREF (101275531): THO complex subunit 4 [K12881]
NCBP1 (101283834): nuclear cap-binding protein subunit 1 isoform X1 [K12882]
NCBP2 (101271700): nuclear cap-binding protein subunit 2 [K12883]
NCBP2L (125962872): nuclear cap-binding protein subunit 2 [K12883]
EIF4A3 (101289172): eukaryotic initiation factor 4A-III [K13025; EC 5.6.2.7]
FUS (101286694): RNA-binding protein FUS isoform X1 [K13098]
PNN (101274180): pinin [K13114]
PABPC1L (101269469): polyadenylate-binding protein [K13126]
PABPC1 (101276104): polyadenylate-binding protein [K13126]
101279967: polyadenylate-binding protein [K13126]
PABPC5 (101281029): polyadenylate-binding protein [K13126]
101281674: polyadenylate-binding protein [K13126]
PABPC4L (101284048): polyadenylate-binding protein [K13126]
PABPC4 (101287036): polyadenylate-binding protein [K13126]
PABPC1L2B (125963132): polyadenylate-binding protein [K13126]
SRRM1 (101286262): serine/arginine repetitive matrix protein 1 [K13171]
RNGTT (101288281): mRNA-capping enzyme isoform X1 [K13917; EC 2.7.7.50, 3.6.1.74]
NXF1 (101284211): nuclear RNA export factor 1 isoform X4 [K14284]
101286095: nuclear RNA export factor [K14284]
101287280: nuclear RNA export factor [K14284]
101287516: nuclear RNA export factor [K14284]
NXT2 (101276877): NTF2-related export protein 2 isoform X2 [K14285]
NXT1 (101285083): NTF2-related export protein 1 [K14285]
PYM1 (101270144): partner of Y14 and mago [K14294]
CASC3 (101289203): protein CASC3 [K14323]
SAP18 (101285484): histone deacetylase complex subunit SAP18 [K14324]
RNPS1 (101273455): RNA-binding protein with serine-rich domain 1 [K14325]
101290384: RNA-binding protein with serine-rich domain 1 [K14325]
UPF1 (101273793): regulator of nonsense transcripts 1 isoform X2 [K14326; EC 5.6.2.5, 5.6.2.3]
UPF2 (101270644): regulator of nonsense transcripts 2 [K14327]
UPF3A (101273956): regulator of nonsense transcripts 3 [K14328]
UPF3B (101278912): regulator of nonsense transcripts 3 [K14328]
PAPOLG (101272630): poly(A) polymerase gamma isoform X1 [K14376; EC 2.7.7.19]
PAPOLA (101278111): poly(A) polymerase alpha isoform X1 [K14376; EC 2.7.7.19]
PAPOLB (105747954): LOW QUALITY PROTEIN: poly(A) polymerase beta [K14376; EC 2.7.7.19]
PABPN1L (101273046): embryonic polyadenylate-binding protein 2 [K14396]
101277632: LOW QUALITY PROTEIN: polyadenylate-binding protein 2-like [K14396]
PABPN1 (101278940): polyadenylate-binding protein 2 isoform X1 [K14396]
105748362: polyadenylate-binding protein 2 [K14396]
NUDT21 (101285422): cleavage and polyadenylation specificity factor subunit 5 [K14397]
CPSF7 (101272818): cleavage and polyadenylation specificity factor subunit 7 isoform X1 [K14398]
CPSF6 (101286748): cleavage and polyadenylation specificity factor subunit 6 isoform X4 [K14398]
CLP1 (101280708): polyribonucleotide 5'-hydroxyl-kinase Clp1 isoform X2 [K14399; EC 2.7.1.78]
PCF11 (101271604): pre-mRNA cleavage complex 2 protein Pcf11 [K14400]
CPSF1 (101273435): cleavage and polyadenylation specificity factor subunit 1 [K14401]
CPSF2 (101289754): cleavage and polyadenylation specificity factor subunit 2 [K14402]
CPSF3 (101272771): cleavage and polyadenylation specificity factor subunit 3 [K14403; EC 3.1.27.-]
CPSF4L (101282912): putative cleavage and polyadenylation specificity factor subunit 4-like protein [K14404]
CPSF4 (101287378): cleavage and polyadenylation specificity factor subunit 4 isoform X3 [K14404]
FIP1L1 (101270616): pre-mRNA 3'-end-processing factor FIP1 [K14405]
CSTF1 (101281942): cleavage stimulation factor subunit 1 [K14406]
CSTF2T (101279698): cleavage stimulation factor subunit 2 [K14407]
CSTF2 (101284718): cleavage stimulation factor subunit 2 [K14407]
CSTF3 (101269187): cleavage stimulation factor subunit 3 [K14408]
SMG7 (101283421): protein SMG7 [K14409]
MSI2 (101272443): RNA-binding protein Musashi [K14411]
MSI1 (101282354): RNA-binding protein Musashi [K14411]
DAZAP1 (101288638): RNA-binding protein Musashi [K14411]
HBS1L (101279861): elongation factor 1 alpha-like protein [K14416]
101277189: WD repeat-containing protein 82-like [K14962]
WDR82 (101289952): WD repeat-containing protein 82 isoform X1 [K14962]
WDR33 (101271946): polyadenylation factor subunit 2 [K15542]
SSU72 (101280398): RNA polymerase II subunit A C-terminal domain phosphatase SSU72 isoform X1 [K15544; EC 3.1.3.16]
117196559: RNA polymerase II subunit A C-terminal domain phosphatase SSU72-like [K15544; EC 3.1.3.16]
DDX19A (101280401): ATP-dependent RNA helicase DDX19A isoform X1 [K18655; EC 5.6.2.7]
DDX19B (101280999): ATP-dependent RNA helicase DDX19B isoform X2 [K18655; EC 5.6.2.7]
GLE1 (101271014): mRNA export factor GLE1 [K18723]
TARDBP (101283086): TAR DNA-binding protein 43 [K23600]
